Organism: Gossypium hirsutum
Source: MapMan bin assignment (PLAZA 5.0)

Genes assigned to this bin (13):
Gohir.A06G077000, Gohir.A07G015200, Gohir.A08G062800, Gohir.A09G220600, Gohir.A10G117266, Gohir.A11G126050, Gohir.A13G190300, Gohir.D06G076000, Gohir.D08G071900, Gohir.D09G222900, Gohir.D10G150000, Gohir.D11G131350, Gohir.D13G196350

MapMan bin: Multi-process regulation > G-protein-dependent signalling > heterotrimeric G-protein complex > component gamma
Identifier: 27.9.2.4
Parent bin: Multi-process regulation > G-protein-dependent signalling > heterotrimeric G-protein complex
